# Protein translocation > mitochondrion > outer mitochondrion membrane TOM translocation system

Organism: Hordeum vulgare
Source: MapMan bin assignment (PLAZA 5.0)

Protein translocation > mitochondrion > outer mitochondrion membrane TOM translocation system > component Tom7 (3):
Horvu_MOREX_3H01G415600, Horvu_MOREX_1H01G597100, Horvu_MOREX_3H01G330900

Protein translocation > mitochondrion > outer mitochondrion membrane TOM translocation system > component Tom22 (1):
Horvu_MOREX_7H01G376800

Protein translocation > mitochondrion > outer mitochondrion membrane TOM translocation system > component Tom40 (2):
- Horvu_MOREX_3H01G252600
- Horvu_MOREX_4H01G277600

Identifier: 23.2.1
Parent bin: Protein translocation > mitochondrion
Child terms with annotated genes: Protein translocation > mitochondrion > outer mitochondrion membrane TOM translocation system > component Tom7 (3); Protein translocation > mitochondrion > outer mitochondrion membrane TOM translocation system > component Tom22 (1); Protein translocation > mitochondrion > outer mitochondrion membrane TOM translocation system > component Tom40 (2)
